Nitrate reduction (assimilation) in Colletotrichum trifolii

Class: Nitrogen metabolism. Proteins placed by automatic annotation (unreviewed entries).

Member: nitrite reductase [NAD(P)H] (EC 1.7.1.4); nitrite reductase (NADH) (EC 1.7.1.15). Genes: CTRI78_v004387 (A0A4R8RKS0)
  NH4(+) + 3 NAD(+) + 2 H2O = nitrite + 3 NADH + 5 H(+) [RHEA:24628]
  NH4(+) + 3 NADP(+) + 2 H2O = nitrite + 3 NADPH + 5 H(+) [RHEA:24632]
